Organism: Mus musculus (translated from human by orthology)
Evidence: text mining, prediction, high-throughput screens or automatic expansion of pathway diagrams; not curated as such by hand

Text-mined or predicted regulation:
1. Cdk1 (Cyclin-dependent kinase 1) acts on [this gene product] [NetworKIN; PMID 17570479]
2. Egf (Pro-epidermal growth factor) acts on [this gene product] [BEL-Large-Corpus; PMID 17081983]
3. Gsk3b (Glycogen synthase kinase-3 beta) acts on [this gene product] [NetworKIN; PMID 17570479]
4. Mapk14 (Mitogen-activated protein kinase 14) acts on [this gene product] [NetworKIN; PMID 17570479]
5. E2f1 (Transcription factor E2F1) regulates transcription of [this gene product] [ENCODE-proximal, PAZAR, DoRothEA confidence D; PMID 21310950]
6. E2f4 (Transcription factor E2F4) regulates transcription of [this gene product] [PAZAR, DoRothEA confidence D; PMID 21247883]
7. Ets1 (Protein C-ets-1) regulates transcription of [this gene product] [PAZAR, DoRothEA confidence D; PMID 20019798]
8. Hivep1 induces transcription of [this gene product] [ExTRI; PMID 15778499]
9. Ncor2 induces transcription of [this gene product] [ExTRI; PMID 11867749]
10. Runx1 induces transcription of [this gene product] [ExTRI; PMID 18332109]
11. Transcription factors without a cited paper, each regulates transcription of [this gene product]: Cebpa, Egr1, Fos, Foxa1, Gata3, Hnf4a, Spi1, Stat1, Tfap2c [PAZAR, DoRothEA confidence D]; Creb3, Hoxa9, Mynn [ReMap, DoRothEA confidence D]; Nrf1 [ENCODE-proximal]; Zfp384 [ARACNe-GTEx, ReMap, DoRothEA confidence C]

Target: Spen
Identifier: A2ADB0